CMP-3-deoxy-D-manno-octulosonate biosynthesis in Flavobacterium johnsoniae

Class: Nucleotide-sugar biosynthesis. Proteins placed by automatic annotation (unreviewed entries).

Sub-pathway: CMP-3-deoxy-D-manno-octulosonate from 3-deoxy-D-manno-octulosonate and CTP
Step 1 of 1: 3-deoxy-manno-octulosonate cytidylyltransferase (EC 2.7.7.38). Genes: kdsB (BKM63_21705, A0A1J7BN59)
  3-deoxy-alpha-D-manno-oct-2-ulosonate + CTP = CMP-3-deoxy-beta-D-manno-octulosonate + diphosphate [RHEA:23448]
